Sphingolipid metabolism in Thecamonas trahens ATCC 50062

Class: Lipid metabolism. Proteins placed by automatic annotation (unreviewed entries).

Other members. Genes: AMSG_06947 (A0A0L0DFH0)
